UDP-alpha-D-xylose biosynthesis in Polynucleobacter wuianus

Class: Nucleotide-sugar biosynthesis. Proteins placed by automatic annotation (unreviewed entries).

Other members. Genes: A8O14_01395 (A0A191UD30)
